Chlorophyll biosynthesis in Parathermosynechococcus lividus PCC 6715

Class: Porphyrin-containing compound metabolism. Proteins placed by automatic annotation (unreviewed entries).

Member: magnesium chelatase (EC 6.6.1.1). Genes: BRW62_02790 (A0A2D2Q014)
  protoporphyrin IX + Mg(2+) + ATP + H2O = Mg-protoporphyrin IX + ADP + phosphate + 3 H(+) [RHEA:13961]
Other members. Genes: BRW62_11360 (A0A2D2Q3Y5)
